L-asparagine degradation I

Organism: Musa balbisiana
Source: MbalbisianaCyc enzyme list, placed on PMN pathways by enzyme name (computationally predicted pathway/genome database)

Reaction steps:
1. L-asparagine + H2O => L-aspartate + ammonium (EC 3.5.1.38, 3.5.1.1; ASPARAGHYD-RXN; location: periplasm (sensu Gram-negative Bacteria), cytosol)
   enzyme: asparaginase, encoded by ITC1587_BCHR9_G27833, ITC1587_BCHRUN_RANDOM_G37971, ITC1587_BCHR6_G17869, ITC1587_BCHR8_G22710, ITC1587_BCHR8_G22930, ITC1587_BCHR1_G01533
   enzyme: L-asparaginase, encoded by ITC1587_BCHR11_G32115

Genes (7): ITC1587_BCHR9_G27833, ITC1587_BCHR11_G32115, ITC1587_BCHRUN_RANDOM_G37971, ITC1587_BCHR6_G17869, ITC1587_BCHR8_G22710, ITC1587_BCHR8_G22930, ITC1587_BCHR1_G01533

Identifier: ASPARAGINE-DEG1-PWY
Pathway class: L-asparagine Degradation
Evidence in the reference record: experimental

Summary (from the reference record of this pathway):
Asparagine is the first amino acid discovered in plants. It is the major nitrogen transport and storage compound. In plants, asparagine is further metabolized in two routes, via asparaginase (see asparagine degradation I) or asparagine aminotransferase (see asparagine degradation II). Studies in pea suggested that the predominant route differs in different tissues. The asparaginase pathway predominates in seeds, whereas the aminotransferase pathway predominates in leaves. In the asparaginase pathway, as depicted here, asparagine is deaminated to release aspartate and ammonia. The liberated ammonia is reassimilated and utilized in synthesis of all nitrogen-containing-compounds of the cell and in particular the amino acids. In plants, there is no evidence that the other product aspartate is further metabolized to phosphoenolpyruvate as depicted in the MetaCyc human pathway (asparagine degradation I).
